Mismatch repair - Macrococcus brunensis
KEGG pathway mbru03430
Organism: Macrococcus brunensis (Prokaryotes > Bacteria > Bacilli > Macrococcus)
Derived from the reference map by orthology, which does not show that the pathway is active here.
Class: Genetic Information Processing > Replication and repair

[Genes]
- mutS (MGG13_05430): DNA mismatch repair protein MutS [K03555]
- MGG13_07615: endonuclease MutS2 [K07456]
- mutL (MGG13_05435): DNA mismatch repair endonuclease MutL [K03572]
- pcrA (MGG13_09200): DNA helicase PcrA [K03657; EC 5.6.2.4]
- MGG13_09480: AAA family ATPase [K03657; EC 5.6.2.4]
- xseA (MGG13_06735): exodeoxyribonuclease VII large subunit [K03601; EC 3.1.11.6]
- xseB (MGG13_06730): exodeoxyribonuclease VII small subunit [K03602; EC 3.1.11.6]
- recJ (MGG13_07350): single-stranded-DNA-specific exonuclease RecJ [K07462; EC 3.1.-.-]
- MGG13_09870: single-stranded DNA-binding protein [K03111]
- ssb (MGG13_11215): single-stranded DNA-binding protein [K03111]
- MGG13_07875: DNA polymerase III subunit alpha [K02337; EC 2.7.7.7]
- MGG13_05180: PolC-type DNA polymerase III [K03763; EC 2.7.7.7]
- dnaN (MGG13_00010): DNA polymerase III subunit beta [K02338; EC 2.7.7.7]
- dnaX (MGG13_11040): DNA polymerase III subunit gamma/tau [K02343; EC 2.7.7.7]
- holA (MGG13_07105): DNA polymerase III subunit delta [K02340; EC 2.7.7.7]
- MGG13_10970: DNA polymerase III subunit delta' [K02341; EC 2.7.7.7]
- ligA (MGG13_09195): NAD-dependent DNA ligase LigA [K01972; EC 6.5.1.2]
- MGG13_01320: DNA adenine methylase [K06223; EC 2.1.1.72]
